L-methionine biosynthesis via de novo pathway in Trueperella bernardiae

Class: Amino-acid biosynthesis. Proteins placed by automatic annotation (unreviewed entries).

Sub-pathway: L-homoserine from L-aspartate
Step 1 of 3: aspartate kinase (EC 2.7.2.4). Genes: ask (AQZ59_01636, A0A0W1KIE6)
  L-aspartate + ATP = 4-phospho-L-aspartate + ADP [RHEA:23776]
Step 2 of 3: aspartate-semialdehyde dehydrogenase (EC 1.2.1.11). Genes: asd (AQZ59_01635, A0A0W1KHS8)
  L-aspartate 4-semialdehyde + phosphate + NADP(+) = 4-phospho-L-aspartate + NADPH + H(+) [RHEA:24284]
Step 3 of 3: homoserine dehydrogenase (EC 1.1.1.3). Genes: hom (AQZ59_00874, A0A0W1KL33)
  L-homoserine + NAD(+) = L-aspartate 4-semialdehyde + NADH + H(+) [RHEA:15757]
  L-homoserine + NADP(+) = L-aspartate 4-semialdehyde + NADPH + H(+) [RHEA:15761]

Sub-pathway: O-acetyl-L-homoserine from L-homoserine
Step 1 of 1: homoserine O-acetyltransferase (EC 2.3.1.31). Genes: metX (AQZ59_00764, A0A0W1KKE1)
  L-homoserine + acetyl-CoA = O-acetyl-L-homoserine + CoA [RHEA:13701]

Not placed at a step:
Other members. Genes: metE (AQZ59_00909, A0A0W1KKT4)
